RNA processing > RNA modification > tRNA methylation > TRM7-TRM732/TRM734 tRNA cytidine/guanosine-methyltransferase complex
Populus trichocarpa, MapMan bin assignment (PLAZA 5.0)

Identifier: 16.5.7.2
Parent bin: RNA processing > RNA modification > tRNA methylation
Child terms with annotated genes: RNA processing > RNA modification > tRNA methylation > TRM7-TRM732/TRM734 tRNA cytidine/guanosine-methyltransferase complex > component TRM7 (1); RNA processing > RNA modification > tRNA methylation > TRM7-TRM732/TRM734 tRNA cytidine/guanosine-methyltransferase complex > component TRM732 (1); RNA processing > RNA modification > tRNA methylation > TRM7-TRM732/TRM734 tRNA cytidine/guanosine-methyltransferase complex > component TRM734 (1)

RNA processing > RNA modification > tRNA methylation > TRM7-TRM732/TRM734 tRNA cytidine/guanosine-methyltransferase complex > component TRM7 (1):
- LOC7455223 (putative tRNA (cytidine(32)/guanosine(34)-2'-O)-methyltransferase)

RNA processing > RNA modification > tRNA methylation > TRM7-TRM732/TRM734 tRNA cytidine/guanosine-methyltransferase complex > component TRM732 (1):
LOC7468401

RNA processing > RNA modification > tRNA methylation > TRM7-TRM732/TRM734 tRNA cytidine/guanosine-methyltransferase complex > component TRM734 (1):
LOC7460491
